Organism: Callithrix jacchus

Receptors in cell-cell communication lists:
- CD40 (Tumor necrosis factor receptor superfamily member 5): listed by ConnectomeDB2025; inferred from the human pair; PMID 12818164
- LRP1: listed by ConnectomeDB2025; inferred from the human pair; PMID 11705989

Ligand: C4BPA